Molybdopterin biosynthesis in Thermocrinis ruber

Class: Cofactor biosynthesis. Proteins placed by automatic annotation (unreviewed entries).

Member: molybdopterin adenylyltransferase (EC 2.7.7.75). Genes: THERU_03225 (W0DFN8)
  molybdopterin + ATP + H(+) = adenylyl-molybdopterin + diphosphate [RHEA:31331]
Member: molybdopterin molybdotransferase (EC 2.10.1.1). Genes: THERU_05660 (W0DH97)
  adenylyl-molybdopterin + molybdate = Mo-molybdopterin + AMP + H(+) [RHEA:35047]
Member: GTP 3',8-cyclase (EC 4.1.99.22). Genes: moaA (THERU_06070, W0DGZ9)
  GTP + AH2 + S-adenosyl-L-methionine = (8S)-3',8-cyclo-7,8-dihydroguanosine 5'-triphosphate + 5'-deoxyadenosine + L-methionine + A + H(+) [RHEA:49576]
Member: cyclic pyranopterin monophosphate synthase (EC 4.6.1.17). Genes: THERU_07645 (W0DHR4)
  (8S)-3',8-cyclo-7,8-dihydroguanosine 5'-triphosphate = cyclic pyranopterin phosphate + diphosphate [RHEA:49580]
Other members. Genes: THERU_04250 (W0DG48)
